Dimethylallyl diphosphate biosynthesis in Bacteroides helcogenes P 36-108

Class: Isoprenoid biosynthesis. Proteins placed by automatic annotation (unreviewed entries).

Sub-pathway: dimethylallyl diphosphate from (2E)-4-hydroxy-3-methylbutenyl diphosphate
Step 1 of 1: 4-hydroxy-3-methylbut-2-enyl diphosphate reductase (EC 1.17.7.4). Genes: ispH (Bache_3311, E6ST30)
  dimethylallyl diphosphate + 2 oxidized [2Fe-2S]-[ferredoxin] + H2O = (2E)-4-hydroxy-3-methylbut-2-enyl diphosphate + 2 reduced [2Fe-2S]-[ferredoxin] + 2 H(+) [RHEA:24825]
  isopentenyl diphosphate + 2 oxidized [2Fe-2S]-[ferredoxin] + H2O = (2E)-4-hydroxy-3-methylbut-2-enyl diphosphate + 2 reduced [2Fe-2S]-[ferredoxin] + 2 H(+) [RHEA:24488]
